Organism: Corchorus olitorius. Proteins placed by automatic annotation (unreviewed entries).

Member: tetrahydrofolate synthase (EC 6.3.2.17). Genes: COLO4_25528 (A0A1R3I1Y2)
  (6S)-5,6,7,8-tetrahydrofolyl-(gamma-L-Glu)(n) + L-glutamate + ATP = (6S)-5,6,7,8-tetrahydrofolyl-(gamma-L-Glu)(n+1) + ADP + phosphate + H(+) [RHEA:10580]

Pathway: tetrahydrofolylpolyglutamate biosynthesis (cofactor biosynthesis) in Corchorus olitorius.
